Zebrafish-GEM: Beta oxidation of di-unsaturated fatty acids (n-6) (mitochondrial)
Organism: Danio rerio
18 reactions and 14 genes.

1. medium-chain acyl-CoA dehydrogenase (linoleoyl-CoA), EC 1.3.8.7, 1.3.8.8, 1.3.8.9, 1.3.99.-
   FAD + linoleoyl-CoA → FADH2 + trans,cis,cis-2,9,12-octadecatrienoyl-CoA  (mitochondria)
   Genes: acadvl or acadl or acadm or acad9
   Evidence: PMID 8973539, 10407780, 11356167
   Note: Harpers illustrated Biochemistry (2009) 28th edition page 242, ISBN:9781282335806

2. hydroxyacyl-CoA dehydrogenase trifunctional multienzyme complex, EC 4.2.1.17
   H2O + trans,cis,cis-2,9,12-octadecatrienoyl-CoA → (3S)-3-hydroxylinoleoyl-CoA  (mitochondria)
   Genes: hadhaa or hadhab
   Evidence: PMID 9920399, 10407780, 7923814, 9568246
   Note: Harpers illustrated Biochemistry (2009) 28th edition page 242, ISBN:9781282335806

3. 3-hydroxyacyl-CoA dehydrogenase ((3S)-3-hydroxylinoleoyl-CoA), EC 1.1.1.35, 1.1.1.211
   (3S)-3-hydroxylinoleoyl-CoA + NAD+ → 3-oxolinoleoyl-CoA + H+ + NADH  (mitochondria)
   Genes: hsd17b10 and (hadhaa or hadhab) and hadh
   Evidence: PMID 7846063
   Note: Harpers illustrated Biochemistry (2009) 28th edition page 242, ISBN:9781282335806

4. acetyl-CoA C-acyltransferase (3-oxolinoleoyl-CoA), EC 2.3.1.16, 1.1.1.211
   3-oxolinoleoyl-CoA + CoA → acetyl-CoA + cis,cis-palmito-7,10-dienoyl-CoA  (mitochondria)
   Genes: (hadhaa or hadhab) and hadhb and acaa2
   Evidence: PMID 10407780, 9920399, 7923814, 9568246
   Note: Harpers illustrated Biochemistry (2009) 28th edition page 242, ISBN:9781282335806

5. medium-chain acyl-CoA dehydrogenase (cis,cis-palmito-7,10-dienoyl-CoA), EC 1.3.8.7, 1.3.8.8, 1.3.8.9, 1.3.99.-
   cis,cis-palmito-7,10-dienoyl-CoA + FAD → FADH2 + trans,cis,cis-2,7,10-hexadecatrienoyl-CoA  (mitochondria)
   Genes: acadvl or acadl or acadm or acad9
   Evidence: PMID 8973539, 10407780, 11356167

6. hydroxyacyl-CoA dehydrogenase trifunctional multienzyme complex, EC 4.2.1.17
   H2O + trans,cis,cis-2,7,10-hexadecatrienoyl-CoA → (3S)-3-hydroxy-cis,cis-palmito-7,10-dienoyl-CoA  (mitochondria)
   Genes: hadhaa or hadhab
   Evidence: PMID 9920399, 9568246, 7923814, 10407780, 7775433

7. 3-hydroxyacyl-CoA dehydrogenase, EC 1.1.1.35, 1.1.1.211
   (3S)-3-hydroxy-cis,cis-palmito-7,10-dienoyl-CoA + NAD+ → 3-oxo-cis,cis-7,10-hexadecadienoyl-CoA + H+ + NADH  (mitochondria)
   Genes: hsd17b10 and (hadhaa or hadhab) and hadh
   Evidence: PMID 10407780, 7775433

8. acetyl-CoA C-acyltransferase (3-oxo-cis,cis-7,10-hexadecadienoyl-CoA), EC 2.3.1.16, 1.1.1.211
   3-oxo-cis,cis-7,10-hexadecadienoyl-CoA + CoA → acetyl-CoA + (5Z,8Z)-tetradecadienoyl-CoA  (mitochondria)
   Genes: (hadhaa or hadhab) and hadhb and acaa2
   Evidence: PMID 10407780, 9568246, 7923814, 9920399, 7775433

9. medium-chain acyl-CoA dehydrogenase (cis,cis-myristo-5,8-dienoyl-CoA), EC 1.3.8.7, 1.3.8.8, 1.3.8.9, 1.3.99.-
   (5Z,8Z)-tetradecadienoyl-CoA + FAD → FADH2 + trans-2-cis,cis-5,8-tetradecatrienoyl-CoA  (mitochondria)
   Genes: acadvl or acadl or acadm or acad9
   Evidence: PMID 8973539, 10407780, 11356167

10. hydroxyacyl-CoA dehydrogenase trifunctional multienzyme complex, EC 4.2.1.17
   H2O + trans-2-cis,cis-5,8-tetradecatrienoyl-CoA → 3(S)-hydroxy-(5Z,8Z)-tetradecadienoyl-CoA  (mitochondria)
   Genes: hadhaa or hadhab

11. 3-hydroxyacyl-CoA dehydrogenase (3(S)-hydroxy-(5Z,8Z)-tetradecadienoyl-CoA), EC 1.1.1.35, 1.1.1.211
   3(S)-hydroxy-(5Z,8Z)-tetradecadienoyl-CoA + NAD+ → 3-oxo-cis,cis-5,8-tetradecadienoyl-CoA + H+ + NADH  (mitochondria)
   Genes: hsd17b10 and (hadhaa or hadhab) and hadh

12. acetyl-CoA C-acyltransferase (3-oxo-cis,cis-5,8-tetradecadienoyl-CoA), EC 2.3.1.16, 1.1.1.211
   3-oxo-cis,cis-5,8-tetradecadienoyl-CoA + CoA → acetyl-CoA + cis,cis-3,6-dodecadienoyl-CoA  (mitochondria)
   Genes: (hadhaa or hadhab) and hadhb and acaa2

13. cis,cis-3,6-Dodecadienoyl-CoA delta3-cis-delta2-trans-isomerase, EC 5.3.3.8, 5.3.3.-
   cis,cis-3,6-dodecadienoyl-CoA → trans,cis-lauro-2,6-dienoyl-CoA  (mitochondria)
   Genes: ech1 or eci1 or eci2
   Evidence: PMID 10407780

14. enoyl-CoA hydratase (trans,cis-lauro-2,6-dienoyl-CoA), EC 4.2.1.17
   H2O + trans,cis-lauro-2,6-dienoyl-CoA → (3S)-3-hydroxydodec-cis-6-enoyl-CoA  (mitochondria)
   Genes: hadhaa or hadhab or echs1
   Evidence: PMID 9920399, 10407780, 7923814, 9568246

15. 3-hydroxyacyl-CoA dehydrogenase ((3S)-3-hydroxydodec-cis-6-enoyl-CoA), EC 1.1.1.35, 1.1.1.211
   (3S)-3-hydroxydodec-cis-6-enoyl-CoA + NAD+ → 3-oxolaur-6-cis-enoyl-CoA + H+ + NADH  (mitochondria)
   Genes: hsd17b10 and (hadhaa or hadhab) and hadh

16. acetyl-CoA C-acyltransferase (3-oxolaur-6-cis-enoyl-CoA), EC 2.3.1.16, 1.1.1.211
   3-oxolaur-6-cis-enoyl-CoA + CoA → 4-cis-decenoyl-CoA + acetyl-CoA  (mitochondria)
   Genes: (hadhaa or hadhab) and hadhb and acaa2
   Evidence: PMID 7923814, 9920399, 10407780, 9568246

17. medium-chain acyl-CoA dehydrogenase (4-cis-decenoyl-CoA), EC 1.3.8.7, 1.3.8.8, 1.3.8.9, 1.3.99.-
   4-cis-decenoyl-CoA + FAD → FADH2 + 2-trans-4-cis-decadienoyl-CoA  (mitochondria)
   Genes: acadvl or acadl or acadm or acad9
   Evidence: PMID 8973539, 10407780, 11356167

18. Delta(3)-Delta(2)-enoyl-CoA isomerase ((2E)-decenoyl-CoA), EC 5.3.3.8
   (2E)-decenoyl-CoA ⇌ trans-3-decenoyl-CoA  (mitochondria)
   Genes: eci1 or eci2
   Evidence: PMID 11356164, 7775433